Organism: Pyrus bretschneideri
Source: PlantRegMap
Method: promoter scan with the factor's binding motif, no further support

Genes with the motif in their promoter (61):
Pbr000650.1, Pbr000872.1, Pbr001296.1, Pbr001686.1, Pbr003574.1, Pbr003614.1, Pbr003873.1, Pbr006474.1, Pbr006803.1, Pbr007316.1, Pbr007398.1, Pbr009024.1, Pbr009580.1, Pbr010040.2, Pbr011476.2, Pbr011660.1, Pbr014063.15, Pbr014329.2, Pbr015231.1, Pbr015422.1, Pbr015906.1, Pbr015975.1, Pbr016402.1, Pbr016819.1, Pbr017214.1,
Pbr017983.1, Pbr017987.1, Pbr018190.1, Pbr018457.1, Pbr018975.1, Pbr021880.1, Pbr021970.1, Pbr022357.1, Pbr023540.3, Pbr024373.2, Pbr025263.1, Pbr025762.1, Pbr026677.1, Pbr026952.1, Pbr027927.1, Pbr029235.1, Pbr032381.1, Pbr032693.1, Pbr033132.1, Pbr034016.1, Pbr034360.1, Pbr034655.1, Pbr035378.1, Pbr035613.1, Pbr036252.1,
Pbr037476.1, Pbr038192.1, Pbr038604.1, Pbr039731.1, Pbr041356.1, Pbr041612.1, Pbr041773.1, Pbr041948.1, Pbr042056.1, Pbr042486.1, Pbr042713.1

Regulon: Pbr023119.1 targets
